AGORA2 Staphylococcus xylosus ERR2221122: Ubiquinone and other terpenoid-quinone biosynthesis
Organism: Staphylococcus xylosus ERR2221122
25 reactions and 8 genes.

1. Chorismate pyruvate lyase (CHRPL), EC 4.1.3.40
   chorismate → 4-hydroxybenzoate + Pyruvate  (cytosol)

2. Hydroxybenzoate octaprenyltransferase (HBZOPT), EC 2.5.1.39
   4-hydroxybenzoate + all-trans-Octaprenyl diphosphate → 3-Octaprenyl-4-hydroxybenzoate + Diphosphate  (cytosol)

3. Octaprenyl-hydroxybenzoate decarboxylase (OPHBDC), EC 4.1.1.-
   3-Octaprenyl-4-hydroxybenzoate + proton → 2-Octaprenylphenol + Carbon dioxide  (cytosol)

4. 2-Octaprenylphenol hydroxylase (anaerobic) (OPHHX3)
   2-Octaprenylphenol + 2 ATP + 3 Water + Nicotinamide adenine dinucleotide → 2-Octaprenyl-6-hydroxyphenol + 2 ADP + 3 proton + Nicotinamide adenine dinucleotide - reduced + 2 hydrogenphosphate  (cytosol)

5. 2-octaprenyl-6-hydroxyphenol methylase (OHPHM), EC 2.1.1.222, 2.1.1.64
   2-Octaprenyl-6-hydroxyphenol + S-Adenosyl-L-methionine → 2-Octaprenyl-6-methoxyphenol + S-Adenosyl-L-homocysteine + proton  (cytosol)

6. 2-octaprenyl-6-methoxyphenol hydroxylase (anaerobic) (OMPHHX3), EC 1.14.13.-
   2-Octaprenyl-6-methoxyphenol + 2 ATP + 3 Water + Nicotinamide adenine dinucleotide → 2-Octaprenyl-6-methoxy-1,4-benzoquinol + 2 ADP + 3 proton + Nicotinamide adenine dinucleotide - reduced + 2 hydrogenphosphate  (cytosol)

7. 2-Octaprenyl-6-methoxy-benzoquinol methylase (OMBZLM), EC 2.1.1.201
   2-Octaprenyl-6-methoxy-1,4-benzoquinol + S-Adenosyl-L-methionine → 2-Octaprenyl-3-methyl-6-methoxy- 1,4-benzoquinol + S-Adenosyl-L-homocysteine + proton  (cytosol)

8. 2-Octaprenyl-3-methyl-6-methoxy-1,4-benzoquinol hydroxylase (anaerobic) (OMMBLHX3), EC 1.14.13.-
   2-Octaprenyl-3-methyl-6-methoxy- 1,4-benzoquinol + 2 ATP + 3 Water + Nicotinamide adenine dinucleotide → 2-Octaprenyl-3-methyl-5-hydroxy-6-methoxy-1,4-benzoquinol + 2 ADP + 3 proton + Nicotinamide adenine dinucleotide - reduced + 2 hydrogenphosphate  (cytosol)

9. 3-Dimethylubiquinonol 3-methyltransferase (DMQMT), EC 2.1.1.64
   2-Octaprenyl-3-methyl-5-hydroxy-6-methoxy-1,4-benzoquinol + S-Adenosyl-L-methionine → S-Adenosyl-L-homocysteine + proton + Ubiquinol-8  (cytosol)

10. S-adenosylmethione,2-demthylmenaquinone methyltransferase (menaquinone 7) (AMMQT72)
   S-Adenosyl-L-homocysteine + Menaquinol 7 + Nicotinamide adenine dinucleotide phosphate → 2-Demethylmenaquinone 7 + S-Adenosyl-L-methionine + Nicotinamide adenine dinucleotide phosphate - reduced  (cytosol)

11. 1,4-dihydroxy-2-naphthoate polyprenyltransferase (DHNAOT7), EC 2.5.1.74
   2-Demethylmenaquinone 7 + Carbon dioxide + Nicotinamide adenine dinucleotide - reduced + Diphosphate → 1,4-Dihydroxy-2-naphthoate + all-trans-Heptaprenyl diphosphate + Nicotinamide adenine dinucleotide  (cytosol)

12. 1,4-dihydroxy-2-naphthoate octaprenyltransferase (DHNAOT)
   1,4-Dihydroxy-2-naphthoate + all-trans-Octaprenyl diphosphate → 2-Demethylmenaquinone 8 + Carbon dioxide + proton + Diphosphate  (cytosol)

13. S-adenosylmethione:2-demthylmenaquinone methyltransferase (menaquinone 8) (AMMQT8)
   2-Demethylmenaquinone 8 + S-Adenosyl-L-methionine → S-Adenosyl-L-homocysteine + proton + Menaquinone 8  (cytosol)
   Genes: ERR2221122.contigs.RAST.CDS.1678 or ERR2221122.contigs.RAST.CDS.1264

14. 2-heptaprenyl-1,4-naphthoquinone methyltransferase (EC 2.1.1.163) (PHYQS), EC 2.1.1.-
   S-Adenosyl-L-methionine + Demethylphylloquinone ⇌ S-Adenosyl-L-homocysteine + proton + phylloquinone  (cytosol)
   Genes: (ERR2221122.contigs.RAST.CDS.1678 or ERR2221122.contigs.RAST.CDS.1264) or (ERR2221122.contigs.RAST.CDS.1678 or ERR2221122.contigs.RAST.CDS.1264)

15. 1,4-dihydroxy-2-naphthoate octaprenyltransferase (DHNAOT4), EC 2.5.1.74
   1,4-Dihydroxy-2-naphthoate + proton + all-trans-Octaprenyl diphosphate → 2-Demethylmenaquinol 8 + Carbon dioxide + Diphosphate  (cytosol)

16. S-adenosylmethione:2-demthylmenaquinole methyltransferase (menaquinone 8) (AMMQLT8), EC 2.1.1.163
   2-Demethylmenaquinol 8 + S-Adenosyl-L-methionine → S-Adenosyl-L-homocysteine + proton + Menaquinol 8  (cytosol)

17. 2 succinyl 6 hydroxy 2 4 cyclohexadiene 1 carboxylate synthase (2S6HCC), EC 4.2.99.20, 2.2.1.9
   2-Oxoglutarate + proton + Isochorismate ⇌ 2-Succinyl-6-hydroxy-2,4-cyclohexadiene-1-carboxylate + Carbon dioxide + Pyruvate  (cytosol)

18. O-succinylbenzoate-CoA synthase (SUCBZS), EC 4.2.1.-
   2-Succinyl-6-hydroxy-2,4-cyclohexadiene-1-carboxylate → Water + o-Succinylbenzoate  (cytosol)
   Genes: ERR2221122.contigs.RAST.CDS.21

19. o-succinylbenzoate-CoA ligase (SUCBZL), EC 6.2.1.26
   ATP + Coenzyme A + o-Succinylbenzoate → AMP + Diphosphate + O-Succinylbenzoyl-CoA  (cytosol)
   Genes: ERR2221122.contigs.RAST.CDS.20

20. 1,4-dihydroxy-2-naphthoyl-CoA synthase (DHNAS)
   proton + O-Succinylbenzoyl-CoA → 1,4-Dihydroxy-2-naphthoyl-CoA + Water  (cytosol)
   Genes: ERR2221122.contigs.RAST.CDS.757

21. 1,4-dihydroxy-2-naphthoyl-CoA hydrolase (NCOAH)
   1,4-Dihydroxy-2-naphthoyl-CoA + Water → Coenzyme A + 1,4-Dihydroxy-2-naphthoate + proton  (cytosol)

22. naphthoate synthase (NPHS), EC 4.1.3.36
   O-Succinylbenzoyl-CoA → Coenzyme A + 1,4-Dihydroxy-2-naphthoate  (cytosol)
   Genes: ERR2221122.contigs.RAST.CDS.757

23. isochorismate synthase (ICHORS), EC 5.4.99.6
   chorismate ⇌ Isochorismate  (cytosol)
   Genes: ERR2221122.contigs.RAST.CDS.760 or ERR2221122.contigs.RAST.CDS.760

24. 2-succinyl-5-enolpyruvyl-6-hydroxy-3-cyclohexene-1-carboxylic-acid synthase (SEPHCHS), EC 2.2.1.9
   2-Oxoglutarate + proton + Isochorismate → 2-Succinyl-5-enolpyruvyl-6-hydroxy-3-cyclohexene-1-carboxylate + Carbon dioxide  (cytosol)
   Genes: ERR2221122.contigs.RAST.CDS.759

25. 2-succinyl-6-hydroxy-2,4-cyclohexadiene-1-carboxylate synthase (SHCHCS3), EC 4.2.99.20
   2-Succinyl-5-enolpyruvyl-6-hydroxy-3-cyclohexene-1-carboxylate → 2-Succinyl-6-hydroxy-2,4-cyclohexadiene-1-carboxylate + Pyruvate  (cytosol)
   Genes: ERR2221122.contigs.RAST.CDS.758